EMBL GEMs Haemophilus felis CCUG 31170: Fructose and mannose metabolism
Organism: Haemophilus felis CCUG 31170
3 reactions and 3 genes.
The model file names no subsystems; reactions are grouped by the subsystem or pathway that their identifiers have in BiGG, VMH, KEGG or MetaCyc, so a group may be only a fragment of its pathway.

1. D Fructose 1 phosphate D glyceraldehyde 3 phosphate lyase (FBA2), EC 4.1.2.13
   D-Fructose 1-phosphate <-> Dihydroxyacetone phosphate + D-Glyceraldehyde  (cytosol)
   Genes: WP_078240445.1

2. Mannose 1 phosphate guanylyltransferase (MAN1PT), EC 2.7.7.13
   GTP + H+ + D-Mannose 1-phosphate -> GDP-D-mannose + Diphosphate  (cytosol)
   Genes: WP_078239426.1

3. D sorbitol dehydrogenase  D fructose producing (SBTD_D2), EC 1.1.1.15
   NAD+ + D-Sorbitol -> D-Fructose + H+ + NADH  (cytosol)
   Genes: WP_078240132.1

Genes: WP_078240445.1, WP_078239426.1, WP_078240132.1